One subsystem of EMBL GEMs Bacillus halmapalus DSM 8723, a genome-scale metabolic model of Bacillus halmapalus DSM 8723: 6 reactions and 7 genes.
The model file names no subsystems; reactions are grouped by the subsystem or pathway that their identifiers have in BiGG, VMH, KEGG or MetaCyc, so a group may be only a fragment of its pathway.

1. Isocitrate lyase, EC 4.1.3.1
   Isocitrate -> Glyoxylate + Succinate  (cytosol)
   Genes: WP_078381514.1

2. Malate synthase, EC 2.3.3.9
   Acetyl-CoA + Glyoxylate + H2O -> CoA + H+ + L-Malate  (cytosol)
   Genes: WP_078381515.1

3. Malic enzyme (NADP), EC 1.1.1.40
   L-Malate + NADP+ -> CO2 + NADPH + Pyruvate  (cytosol)
   Genes: WP_078379424.1

4. Inorganic diphosphatase, EC 3.6.1.1
   H2O + Diphosphate -> H+ + 2 Phosphate  (cytosol)
   Genes: WP_078379418.1 or WP_078381094.1 or WP_078382415.1

5. Inorganic triphosphatase, EC 3.6.1.25
   H2O + Inorganic triphosphate -> H+ + Phosphate + Diphosphate  (cytosol)
   Genes: WP_078381094.1

6. Phosphoenolpyruvate carboxykinase, EC 4.1.1.49
   ATP + Oxaloacetate -> ADP + CO2 + Phosphoenolpyruvate  (cytosol)
   Genes: WP_078382644.1

Subsystem: Anaplerotic Reactions